Clostridium estertheticum CF004
===============================

Carbohydrate-active enzymes of this genome, by CAZy family (locus or protein name [GenBank protein]).
Taxonomy ID: 238834
Lineage: cellular organisms; Bacteria; Bacillati; Bacillota; Clostridia; Eubacteriales; Clostridiaceae; Clostridium
Glycoside Hydrolases (GH) in 59 proteins; GlycosylTransferases (GT) in 47 proteins; Polysaccharide Lyases (PL) in 3 proteins; Carbohydrate Esterases (CE) in 11 proteins; Carbohydrate-Binding Modules (CBM) in 15 proteins

GH1 (2): KTC95_14800 [WLC87394.1]; KTC95_05365 [WLC89639.1]
GH2 (1): KTC95_05185 [WLC89605.1]
GH3 (3): KTC95_07325 (NagZ) [WLC89994.1]; KTC95_04535 [WLC89488.1]; KTC95_12200 [WLC90816.1]
GH4 (1): KTC95_21785 (fragment) [WLC90943.1]
GH5 (1): KTC95_13435 (fragment) [WLC87163.1]
GH8 (1): KTC95_04525 [WLC89486.1]
GH10 (2): KTC95_04430 [WLC89471.1]; KTC95_22535 [WLC91131.1]
GH10+CBM9 (1): KTC95_03075 [WLC89226.1]
GH11 (1): KTC95_04440 [WLC90706.1]
GH12 (1): KTC95_22520 [WLC91129.1]
GH13 (3): KTC95_05995 (GtfA) [WLC89752.1]; KTC95_07045 (PulA) [WLC89940.1]; KTC95_20015 (GtfA) [WLC88270.1]
GH13+CBM25+CBM25 (1): KTC95_12935 [WLC87072.1]
GH16 (1): KTC95_03980 [WLC89395.1]
GH20 (1): KTC95_11825 [WLC86881.1]
GH23 (2): KTC95_10840 [WLC90635.1]; KTC95_23975 [WLC91319.1]
GH25 (1): KTC95_03910 [WLC89382.1]
GH28 (1): KTC95_01130 [WLC88877.1]
GH31 (2): KTC95_04870 [WLC89548.1]; KTC95_04865 [WLC89547.1]
GH32 (1): KTC95_19880 [WLC88243.1]
GH32+CBM66+CBM66 (1): KTC95_00600 [WLC88774.1]
GH36 (2): KTC95_06830 [WLC89903.1]; KTC95_05980 [WLC89749.1]
GH39 (1): KTC95_04485 [WLC89478.1]
GH42 (1): KTC95_00280 [WLC88717.1]
GH43 (1): KTC95_04460 [WLC89476.1]
GH43+CBM6 (1): KTC95_04445 [WLC89473.1]
GH43+CBM91 (2): KTC95_04520 [WLC89485.1]; KTC95_04480 [WLC89477.1]
GH51 (1): KTC95_12980 [WLC87079.1]
GH53 (1): KTC95_00275 [WLC88716.1]
GH65 (1): KTC95_00410 [WLC88739.1]
GH67 (1): KTC95_04530 [WLC89487.1]
GH73 (5): KTC95_21935 (fragment) [WLC88615.1]; KTC95_13735 [WLC87217.1]; KTC95_19230 [WLC88127.1]; KTC95_22700 (fragment) [WLC91191.1]; KTC95_22660 (fragment) [WLC91154.1]
GH94 (2): KTC95_05375 [WLC89641.1]; KTC95_05370 [WLC89640.1]
GH105 (1): KTC95_01125 [WLC88876.1]
GH115 (1): KTC95_04475 [WLC90709.1]
GH146 (1): KTC95_04465 [WLC90707.1]
GH170 (1): KTC95_03655 [WLC89332.1]
GHnc (3): KTC95_21925 [WLC88613.1]; KTC95_09265 [WLC90352.1]; KTC95_01345 [WLC88917.1]
GT1 (4): KTC95_19775 [WLC88224.1]; KTC95_01985 [WLC89027.1]; KTC95_19570 [WLC88189.1]; KTC95_10120 [WLC90507.1]
GT2 (13): KTC95_15315 [WLC87491.1]; KTC95_15325 [WLC87493.1]; KTC95_15320 [WLC87492.1]; KTC95_11785 [WLC86878.1]; KTC95_15335 [WLC87494.1]; KTC95_02580 [WLC89132.1]; KTC95_13495 [WLC87174.1]; KTC95_13630 (fragment) [WLC87198.1]; KTC95_13635 [WLC87199.1]; KTC95_13640 [WLC87200.1]; KTC95_13490 [WLC90840.1]; KTC95_02570 [WLC90683.1]; KTC95_19280 (fragment) [WLC90907.1]
GT4 (13): KTC95_15265 (fragment) [WLC87481.1]; KTC95_07945 [WLC90108.1]; KTC95_08090 [WLC90136.1]; KTC95_15300 [WLC87488.1]; KTC95_18270 [WLC87955.1]; KTC95_07935 [WLC90106.1]; KTC95_18190 [WLC87939.1]; KTC95_07915 (fragment) [WLC90103.1]; KTC95_15295 (fragment) [WLC87487.1]; KTC95_08185 [WLC90153.1]; KTC95_18295 [WLC87960.1]; KTC95_18185 (fragment) [WLC87938.1]; KTC95_07960 [WLC90111.1]
GT5 (1): KTC95_13890 (GlgA) [WLC87244.1]
GT26 (1): KTC95_07920 [WLC90104.1]
GT28 (1): KTC95_09995 [WLC90485.1]
GT35 (2): KTC95_18775 (GlgP) (fragment) [WLC90902.1]; KTC95_13885 [WLC90846.1]
GT51 (3): KTC95_07735 [WLC90072.1]; KTC95_04650 [WLC89509.1]; KTC95_15560 [WLC87535.1]
GT84+GH189+GH94 (1): KTC95_14750 [WLC87384.1]
GT119 (5): KTC95_09605 (SpovE) [WLC90414.1]; KTC95_14985 [WLC87428.1]; KTC95_00560 [WLC88766.1]; KTC95_13105 (RodA) [WLC87103.1]; KTC95_10775 (RodA) [WLC90624.1]
GT121 (1): KTC95_07930 [WLC90105.1]
GTnc (2): KTC95_11795 (fragment) [WLC90810.1]; KTC95_18470 (WecB) (fragment) [WLC90898.1]
PL1 (1): KTC95_22530 [WLC91189.1]
PL9 (2): KTC95_08230 [WLC90159.1]; KTC95_22550 [WLC91134.1]
CE4 (6): KTC95_12160 [WLC86938.1]; KTC95_06435 (PdaA) [WLC89828.1]; KTC95_12515 (PdaB) [WLC86997.1]; KTC95_04590 [WLC89497.1]; KTC95_21000 [WLC88447.1]; KTC95_20105 [WLC88286.1]
CE8 (1): KTC95_01120 [WLC88875.1]
CE9 (1): KTC95_12900 (NagA) [WLC90830.1]
CE12 (1): KTC95_01150 [WLC88880.1]
CEnc (2): KTC95_04450 [WLC89474.1]; KTC95_08250 [WLC90758.1]
CBM41+CBM48+GH13 (1): KTC95_07105 (PulA) [WLC89951.1]
CBM48+GH13 (1): KTC95_05765 [WLC89710.1]
CBM50 (4): KTC95_18315 [WLC87963.1]; KTC95_18820 [WLC88048.1]; KTC95_04585 [WLC89496.1]; KTC95_20480 [WLC88357.1]
CBM50+CBM50+GH18 (1): KTC95_19425 [WLC88164.1]
CBM63 (1): KTC95_22515 [WLC91128.1]